Lipid metabolism > lipid degradation > phospholipase activities > phospholipase D activities > phospholipase D (PLD-zeta)
Spirodela polyrhiza, MapMan bin assignment (PLAZA 5.0)

Identifier: 5.7.2.4.5
Parent bin: Lipid metabolism > lipid degradation > phospholipase activities > phospholipase D activities

Genes assigned to this bin (1):
- Spipo3G0029600
